Organism: Digitaria exilis
Source: MapMan bin assignment (PLAZA 5.0)

Genes assigned to this bin (13):
Dexi1A01G0001320, Dexi1A01G0031930, Dexi1B01G0001310, Dexi1B01G0030940, Dexi4A01G0024660, Dexi4B01G0024030, Dexi5A01G0036510, Dexi5B01G0036430, Dexi6B01G0020340, Dexi8A01G0009710, Dexi8A01G0009720, Dexi8B01G0008700, Dexi8B01G0008710

MapMan bin: Protein modification > targeting peptide maturation > endomembrane system > signal peptidase (SPP)
Identifier: 18.11.1.4
Parent bin: Protein modification > targeting peptide maturation > endomembrane system
